# methadone pharmacodynamics pathway

Organism: Sus scrofa
Source: Rat Genome Database Pathway Ontology annotations
Evidence codes: ISO sequence orthology

The pathway of methadone-target interaction and of the biochemical or physiological responses to drug. Methadone binds the mu-opioid receptor of sensory neurons triggering downstream cascades that activate potassium channels while inactivating calcium channels. Genetic variations can cause differences in the response of the organism to the drug.

Genes annotated directly: ISO from SMPDB (34):
- ADRA1A (adrenoceptor alpha 1A)
- ATP1A1 (ATPase Na+/K+ transporting subunit alpha 1)
- ATP1A2 (ATPase Na+/K+ transporting subunit alpha 2)
- ATP1A3 (ATPase Na+/K+ transporting subunit alpha 3)
- ATP1A4 (ATPase Na+/K+ transporting subunit alpha 4)
- ATP1B1 (ATPase Na+/K+ transporting subunit beta 1)
- ATP1B2 (ATPase Na+/K+ transporting subunit beta 2)
- ATP1B3 (ATPase Na+/K+ transporting subunit beta 3)
- ATP1B4 (ATPase Na+/K+ transporting family member beta 4)
- CACNA1A (calcium voltage-gated channel subunit alpha1 A)
- CACNA2D2 (calcium voltage-gated channel auxiliary subunit alpha2delta 2)
- CACNB1 (calcium voltage-gated channel auxiliary subunit beta 1)
- CHRNA4 (cholinergic receptor nicotinic alpha 4 subunit)
- CHRNB2 (cholinergic receptor nicotinic beta 2 subunit)
- CYP2B6B (cytochrome P450 family 2 subfamily B member 6B)
- CYP2C49 (cytochrome P450 family 2 subfamily C member 49)
- CYP2D6 (cytochrome P450 family 2 subfamily D member 6)
- CYP3A29 (cytochrome P450 family 3 subfamily A member 29)
- DRD1 (dopamine receptor D1)
- FXYD2 (FXYD domain containing ion transport regulator 2)
- GRIN1 (glutamate ionotropic receptor NMDA type subunit 1)
- GRIN2A (glutamate ionotropic receptor NMDA type subunit 2A)
- GRIN3A (glutamate ionotropic receptor NMDA type subunit 3A)
- HTR1A (5-hydroxytryptamine receptor 1A)
- KCND2 (potassium voltage-gated channel subfamily D member 2)
- KCNIP2 (potassium voltage-gated channel interacting protein 2)
- OPRM1 (opioid receptor mu 1)
- PCSK2 (proprotein convertase subtilisin/kexin type 2)
- POMC (proopiomelanocortin)
- SCN10A (sodium voltage-gated channel alpha subunit 10)
- SCN1B (sodium voltage-gated channel beta subunit 1)
- SLC6A2 (solute carrier family 6 member 2)
- SLC6A3 (solute carrier family 6 member 3)
- SLC6A4 (solute carrier family 6 member 4)

Identifier: PW:0001941
Parent terms: is a methadone drug pathway
